A KEGG organism pathway
Organism: Oscillatoria nigro-viridis (Prokaryotes > Bacteria > Cyanobacteriota > Phormidium)
Genes are placed on KEGG's reference pathway by orthology. The organism may not use every step.

Reactions
  D-Glucose 1-phosphate => dTDP-glucose. dTTP + D-Glucose 1-phosphate <=> Diphosphate + dTDP-glucose (R02328, EC 2.7.7.24). Catalysed by glucose-1-phosphate thymidylyltransferase: Osc7112_0238.
  dTDP-glucose => dTDP-4-oxo-6-deoxy-D-glucose. dTDP-glucose <=> dTDP-4-oxo-6-deoxy-D-glucose + H2O (R06513, EC 4.2.1.46). Catalysed by dTDP-glucose 4,6-dehydratase: Osc7112_1871.

Name of this pathway: Acarbose and validamycin biosynthesis - Oscillatoria nigro-viridis
KEGG pathway oni00525
Class: Metabolism > Biosynthesis of other secondary metabolites
